Gut microbiome atlas model msp_0226: Citrate cycle (TCA cycle)
Organism: Desulfovibrionaceae bacterium CIM:MAG 900 (metagenomic species pangenome msp_0226)
11 reactions.
The model file names no subsystems; reactions are grouped by the subsystem or pathway that their identifiers have in BiGG, VMH, KEGG or MetaCyc, so a group may be only a fragment of its pathway.

reaction | equation | compartment | EC | gene rule | PMID
Oxalosuccinate:NADP+ oxidoreductase (decarboxylating) | H+ + Oxalosuccinate -> CO2 + 2-Oxoglutarate | cytosol | 1.1.1.42 | - | -
2-oxoglutarate:ferredoxin oxidoreductase (decarboxylating) | CoA + 2-Oxoglutarate + 2 Oxidizedferredoxin -> CO2 + 2 H+ + Succinyl-CoA + 2 Reducedferredoxin | cytosol | 1.2.7.3 | - | -
Succinate:CoA ligase (ADP-forming) | ATP + CoA + Succinate <-> ADP + Phosphate + Succinyl-CoA | cytosol | 6.2.1.4, 6.2.1.5 | - | -
succinyl-CoA:enzyme N6-(dihydrolipoyl)lysine S-succinyltransferase | Succinyl-CoA + Dihydrolipoamide <-> CoA + S-Succinyldihydrolipoamide | cytosol | 2.3.1.61 | - | -
Pyruvate:carbon-dioxide ligase (ADP-forming) | ATP + Pyruvate + H2CO3 <-> ADP + Phosphate + Oxaloacetate + H+ | cytosol | 6.4.1.1 | - | -
Citrate oxaloacetate-lyase ((pro-3S)-CH2COO- -> acetyl-CoA) | H2O + Acetyl-CoA + Oxaloacetate -> CoA + H+ + Citrate | cytosol | 2.3.3.1, 2.3.3.3, 4.1.3.7 | - | -
citrate hydro-lyase | Citrate <-> H2O + cis-Aconitate | cytosol | 4.2.1.3, 4.2.1.4 | - | -
isocitrate hydro-lyase | Isocitrate <-> H2O + cis-Aconitate | cytosol | 4.2.1.3 | - | -
(S)-Malate hydro-lyase | L-Malate <-> H2O + Fumarate | cytosol | 4.2.1.2 | - | -
Succinate:ubiquinone oxidoreductase | Succinate + Q <-> Fumarate + QH2 | cytosol | 1.3.5.1 | - | -
Isocitrate:NADP+ oxidoreductase (decarboxylating) | NADPH + H+ + Oxalosuccinate -> NADP + Isocitrate | cytosol | 1.1.1.42 | - | -